Organism: Massariosphaeria phaeospora. Proteins placed by automatic annotation (unreviewed entries).

Member: diacylglycerol O-acyltransferase (EC 2.3.1.20). Genes: BDV95DRAFT_512639 (A0A7C8MTC6)
  an acyl-CoA + a 1,2-diacyl-sn-glycerol = a triacyl-sn-glycerol + CoA [RHEA:10868]

Pathway: triacylglycerol biosynthesis (glycerolipid metabolism) in Massariosphaeria phaeospora.
